# RNA processing > pre-mRNA splicing > U2-type-intron-specific major spliceosome > U2 small nuclear ribonucleoprotein particle (snRNP) > pre-mRNA splicing factor (PHF5)

Organism: Lotus japonicus
Source: MapMan bin assignment (PLAZA 5.0)

Genes assigned to this bin (2):
- Lj6g0021579
- Lj6g0011974

Identifier: 16.2.1.2.5
Parent bin: RNA processing > pre-mRNA splicing > U2-type-intron-specific major spliceosome > U2 small nuclear ribonucleoprotein particle (snRNP)
